# Phototransduction - fly - Balaenoptera acutorostrata scammoni (minke whale)
KEGG pathway bacu04745
Organism: Balaenoptera acutorostrata scammoni (minke whale) (Eukaryotes > Animals > Mammals > Artiodactyla)
Derived from the reference map by orthology, which does not show that the pathway is active here.
Class: Organismal Systems > Sensory system

## Interactions and regulation (reference wiring, genes placed by orthology)
* CALML4 group (CALML4, CALM2, CALM1, CALM3) binds MYO3A/MYO3B.
* MYO3A/MYO3B binds ACTG1/ACTB.
* GNAQ/GNG13 activates PLCB4 group (PLCB4, PLCB3, PLCB2, PLCB1).
* PLCB4 group activates Diacylglycerol and D-myo-Inositol 1,4,5-trisphosphate.
* Diacylglycerol activates PRKCA.
* PRKCA activates TRPC4 by phosphorylation.
* D-myo-Inositol 1,4,5-trisphosphate activates ITPR1.
* Arachidonate activates TRPC4.
* Calcium cation activates PRKCA.
* Calcium cation binds CALML4 group.
* Calcium cation acts indirectly on TRPC4.

## Genes
* GRK3 (103005732): G protein-coupled receptor kinase 3 [K00910; EC 2.7.11.15]
* GRK2 (103019615): G protein-coupled receptor kinase 2 [K00910; EC 2.7.11.15]
* CALML4 (102997439): calmodulin like 4 [K02183]
* CALM2 (103000595): calmodulin 2 [K02183]
* CALM1 (103001836): calmodulin 1 [K02183]
* CALM3 (103021089): calmodulin 3 [K02183]
* PRKCA (103004532): protein kinase C alpha [K02677; EC 2.7.11.13]
* CAMK2G (102999844): calcium/calmodulin dependent protein kinase II gamma [K04515; EC 2.7.11.17]
* CAMK2B (103003341): calcium/calmodulin dependent protein kinase II beta [K04515; EC 2.7.11.17]
* CAMK2D (103012734): calcium/calmodulin dependent protein kinase II delta [K04515; EC 2.7.11.17]
* CAMK2A (103018247): calcium/calmodulin dependent protein kinase II alpha [K04515; EC 2.7.11.17]
* GNG13 (103016707): G protein subunit gamma 13 [K04547]
* GNAQ (103018216): G protein subunit alpha q [K04634]
* ITPR1 (103010644): inositol 1,4,5-trisphosphate receptor type 1 [K04958]
* TRPC4 (103018549): transient receptor potential cation channel subfamily C member 4 [K04967]
* ACTG1 (103005004): actin gamma 1 [K05692]
* ACTB (103015338): actin beta [K05692]
* PLCB4 (102997432): phospholipase C beta 4 [K05858; EC 3.1.4.11]
* PLCB3 (103006361): phospholipase C beta 3 [K05858; EC 3.1.4.11]
* PLCB2 (103007077): phospholipase C beta 2 [K05858; EC 3.1.4.11]
* PLCB1 (103020805): phospholipase C beta 1 [K05858; EC 3.1.4.11]
* MYO3A (103006437): myosin IIIA [K08834; EC 2.7.11.1]
* MYO3B (103008853): myosin IIIB [K08834; EC 2.7.11.1]
* DAGLB (103008282): diacylglycerol lipase beta [K13806; EC 3.1.1.116]
* DAGLA (103009866): diacylglycerol lipase alpha [K13806; EC 3.1.1.116]
* PPEF2 (102999292): protein phosphatase with EF-hand domain 2 [K13807; EC 3.1.3.16]
* PPEF1 (103020670): protein phosphatase with EF-hand domain 1 [K13807; EC 3.1.3.16]
